Organism: Mesonia hippocampi. Proteins placed by automatic annotation (unreviewed entries).

Sub-pathway: carbamoyl phosphate from bicarbonate
Step 1 of 1: carbamoyl-phosphate synthase (glutamine-hydrolyzing) (EC 6.3.5.5). Genes: carA (GGR32_001169, A0A840EL73)
  hydrogencarbonate + L-glutamine + 2 ATP + H2O = carbamoyl phosphate + L-glutamate + 2 ADP + phosphate + 2 H(+) [RHEA:18633]
  L-glutamine + H2O = L-glutamate + NH4(+) [RHEA:15889]

Pathway: L-arginine biosynthesis (amino-acid biosynthesis) in Mesonia hippocampi.
